Pathway: Integrated stress response (ISR) signaling pathway - Coregonus clupeaformis (lake whitefish)
KEGG pathway cclu04156
Organism: Coregonus clupeaformis (lake whitefish) (Eukaryotes > Animals > Fishes > other Teleostei)
Projected from a reference pathway through KEGG orthologs, so not all of it need apply to this organism.
Class: Cellular Processes > Cell growth and death

Genes
- 121538879: eukaryotic translation initiation factor 2 subunit 1-like [K03237]
- eif2s1a (121544302): eukaryotic translation initiation factor 2 subunit 1a [K03237]
- 121552900: eukaryotic translation initiation factor 2 subunit 1 [K03237]
- 121530918: translation initiation factor eIF-2B subunit alpha [K03239]
- 121573869: translation initiation factor eIF-2B subunit alpha isoform X1 [K03239]
- eif2b5 (121535379): translation initiation factor eIF-2B subunit epsilon [K03240]
- 121535216: translation initiation factor eIF-2B subunit gamma [K03241]
- 121580917: translation initiation factor eIF-2B subunit gamma-like isoform X1 [K03241]
- 121549810: eukaryotic translation initiation factor 2 subunit 3-like [K03242]
- eif2b4 (121548484): translation initiation factor eIF-2B subunit delta [K03680]
- 121552621: translation initiation factor eIF-2B subunit beta isoform X1 [K03754]
- 121556165: translation initiation factor eIF-2B subunit beta-like [K03754]
- 121544868: stress-70 protein, mitochondrial [K04043]
- 123492849: stress-70 protein, mitochondrial-like [K04043]
- 121537050: 60 kDa heat shock protein, mitochondrial [K04077; EC 5.6.1.7]
- 121554864: 60 kDa heat shock protein, mitochondrial isoform X1 [K04077; EC 5.6.1.7]
- 121548635: heat shock protein HSP 90-alpha 1 isoform X1 [K04079]
- 121549082: heat shock protein HSP 90-beta [K04079]
- 121552760: heat shock protein HSP 90-alpha isoform X2 [K04079]
- 121552952: heat shock protein HSP 90-beta [K04079]
- atf4b (121550432): activating transcription factor 4b [K04374]
- atf4a (121555875): cyclic AMP-dependent transcription factor ATF-4 isoform X2 [K04374]
- 121569728: cyclic AMP-dependent transcription factor ATF-4 [K04374]
- ddit3 (121574792): DNA damage-inducible transcript 3 [K04452]
- 121578316: DNA damage-inducible transcript 3 [K04452]
- 121530677: tumor necrosis factor receptor superfamily member 10A/B [K04722]
- 121541591: tumor necrosis factor receptor superfamily member 10A/B [K04722]
- 121582607: tumor necrosis factor receptor superfamily member 10A/B [K04722]
- hdr (121584213): hematopoietic death receptor [K04722]
- 121548589: serine/threonine-protein phosphatase PP1-beta catalytic subunit-like isoform X1 [K06269; EC 3.1.3.16]
- 121550680: serine/threonine-protein phosphatase PP1-gamma catalytic subunit A [K06269; EC 3.1.3.16]
- 121552094: serine/threonine-protein phosphatase PP1-beta catalytic subunit [K06269; EC 3.1.3.16]
- 121554298: serine/threonine-protein phosphatase PP1-beta catalytic subunit [K06269; EC 3.1.3.16]
- 121568955: serine/threonine-protein phosphatase alpha-2 isoform [K06269; EC 3.1.3.16]
- 121569533: serine/threonine-protein phosphatase alpha-2 isoform-like [K06269; EC 3.1.3.16]
- 121571124: serine/threonine-protein phosphatase PP1-beta catalytic subunit-like [K06269; EC 3.1.3.16]
- 121572343: serine/threonine-protein phosphatase alpha-2 isoform [K06269; EC 3.1.3.16]
- 121584736: serine/threonine-protein phosphatase PP1-gamma catalytic subunit A [K06269; EC 3.1.3.16]
- mtor (121537247): serine/threonine-protein kinase mTOR isoform X1 [K07203; EC 2.7.11.1]
- 121533261: regulatory-associated protein of mTOR-like [K07204]
- 121534011: regulatory-associated protein of mTOR [K07204]
- mlst8 (121547504): target of rapamycin complex subunit lst8 [K08266]
- ddit4 (121530807): DNA damage-inducible transcript 4 protein [K08270]
- 121553283: DNA damage-inducible transcript 4 protein-like [K08270]
- 121543001: gamma-aminobutyric acid receptor-associated protein-like 1 [K08341]
- 121554343: gamma-aminobutyric acid receptor-associated protein [K08341]
- 121571140: gamma-aminobutyric acid receptor-associated protein [K08341]
- gabarapl2 (121576710): gamma-aminobutyric acid receptor-associated protein-like 2 [K08341]
- gabarapa (121580271): GABA(A) receptor-associated protein a [K08341]
- 121583064: gamma-aminobutyric acid receptor-associated protein-like 2 [K08341]
- 121583607: gamma-aminobutyric acid receptor-associated protein-like 2 [K08341]
- 121586229: gamma-aminobutyric acid receptor-associated protein-like 1 [K08341]
- lonp1 (121534126): ATP-dependent Lon protease [K08675; EC 3.4.21.53]
- 121540395: ATP-dependent Lon protease [K08675; EC 3.4.21.53]
- eif2ak3 (121555338): eukaryotic translation initiation factor 2-alpha kinase 3 [K08860; EC 2.7.11.1]
- 121541679: endoplasmic reticulum chaperone BiP [K09490; EC 5.6.1.10]
- 121582495: endoplasmic reticulum chaperone BiP [K09490; EC 5.6.1.10]
- pmaip1 (121584054): phorbol-12-myristate-13-acetate-induced protein 1 [K10131]
- telo2 (121547207): telomere length regulation protein TEL2 homolog isoform X1 [K11137]
- 121568930: uncharacterized protein LOC121568930 [K16184]
- 121568968: uncharacterized protein LOC121568968 [K16184]
- eif2ak1 (121577280): eukaryotic translation initiation factor 2-alpha kinase 1 isoform X1 [K16194; EC 2.7.11.1]
- eif2ak2 (121556612): interferon-induced, double-stranded RNA-activated protein kinase isoform X1 [K16195; EC 2.7.11.1]
- 121539244: eIF-2-alpha kinase GCN2 isoform X1 [K16196; EC 2.7.11.1]
- 121544946: eIF-2-alpha kinase GCN2 isoform X1 [K16196; EC 2.7.11.1]
- 121575109: tribbles homolog 2 [K19518]
- 121577782: tribbles homolog 2 [K19518]
- 121570069: growth factor receptor-bound protein 10-like isoform X1 [K20064]
- 121571880: growth factor receptor-bound protein 10-like isoform X1 [K20064]
- 121586245: growth factor receptor-bound protein 10-like isoform X1 [K20064]
- 121586598: growth factor receptor-bound protein 10 [K20064]
- 121542746: DEP domain-containing mTOR-interacting protein [K20402]
- si:dkeyp-97e7.9 (121578248): DEP domain-containing mTOR-interacting protein [K20402]
- deptor (121586071): DEP domain-containing mTOR-interacting protein isoform X1 [K20402]
- tti1 (121545599): TELO2-interacting protein 1 homolog isoform X1 [K20403]
- fgf21 (121584621): fibroblast growth factor 21 [K22429]
- 121567921: coiled-coil-helix-coiled-coil-helix domain-containing protein 2 [K22758]
- chchd10 (121582065): coiled-coil-helix-coiled-coil-helix domain-containing protein 10 [K22759]
- 121540188: metalloendopeptidase OMA1, mitochondrial [K23010; EC 3.4.24.-]
